Organism: Rattus norvegicus (translated from human by orthology)
Evidence: text mining, prediction, high-throughput screens or automatic expansion of pathway diagrams; not curated as such by hand

Text-mined or predicted regulation:
1. Transcription factors without a cited paper, each regulates transcription of [this gene product]: A0A8I5ZMQ8, Ets1, Fos, Gata3, Spi1 [PAZAR, DoRothEA confidence D]

Target: Phc1
Identifier: A0A8I6AHM8